N-acetylmuramate degradation in Pedobacter puniceus

Class: Amino-sugar metabolism. Proteins placed by automatic annotation (unreviewed entries).

Member: N-acetylmuramic acid 6-phosphate etherase (EC 4.2.1.126). Genes: murQ (GJJ64_11440, A0A7K0FPA2)
  N-acetyl-D-muramate 6-phosphate + H2O = N-acetyl-D-glucosamine 6-phosphate + (R)-lactate [RHEA:26410]
